9749 (GEMsforTrophicLevels): Heparan sulfate degradation
Organism: Delphinapterus leucas
30 reactions and 13 genes.

1. HMR_7225, EC 3.2.1.166
   H2O + heparan sulfate proteoglycan → [protein]-L-serine + heparan sulfate, free chain  (lysosome)
   Genes: HPSE or HPSE2

2. HMR_7226, EC 3.1.6.14
   H2O + heparan sulfate, free chain → H+ + heparan sulfate, degradation product 1 + sulfate  (lysosome)
   Genes: GNS

3. HMR_7227, EC 3.10.1.1
   H2O + heparan sulfate, degradation product 1 → H+ + heparan sulfate, degradation product 2 + sulfate  (lysosome)
   Genes: SGSH

4. HMR_7228, EC 2.3.1.78
   acetyl-CoA [cytosol] + heparan sulfate, degradation product 2 [lysosome] → CoA [cytosol] + H+ [lysosome] + heparan sulfate, degradation product 3 [lysosome]
   Genes: HGSNAT

5. HMR_7229, EC 3.2.1.50
   H2O + heparan sulfate, degradation product 3 → heparan sulfate, degradation product 4 + N-acetylglucosamine  (lysosome)
   Genes: NAGLU

6. HMR_7230, EC 3.2.1.76
   H2O + heparan sulfate, degradation product 4 → heparan sulfate, degradation product 5 + L-iduronic acid  (lysosome)
   Genes: IDUA

7. HMR_7231, EC 3.1.6.14
   H2O + heparan sulfate, degradation product 5 → H+ + heparan sulfate, degradation product 6 + sulfate  (lysosome)
   Genes: GNS

8. HMR_7232, EC 3.10.1.1
   H2O + heparan sulfate, degradation product 6 → H+ + heparan sulfate, degradation product 7 + sulfate  (lysosome)
   Genes: SGSH

9. HMR_7233, EC 2.3.1.78
   acetyl-CoA [cytosol] + heparan sulfate, degradation product 7 [lysosome] → CoA [cytosol] + H+ [lysosome] + heparan sulfate, degradation product 8 [lysosome]
   Genes: HGSNAT

10. HMR_7234, EC 3.2.1.50
   H2O + heparan sulfate, degradation product 8 → heparan sulfate, degradation product 9 + N-acetylglucosamine  (lysosome)
   Genes: NAGLU

11. HMR_7235, EC 3.2.1.31
   H2O + heparan sulfate, degradation product 9 → glucuronate + heparan sulfate, degradation product 10  (lysosome)
   Genes: KL or GUSB

12. HMR_7236
   H2O + heparan sulfate, degradation product 10 → H+ + heparan sulfate, degradation product 11 + sulfate  (lysosome)

13. HMR_7237, EC 3.1.6.14
   H2O + heparan sulfate, degradation product 11 → H+ + heparan sulfate, degradation product 12 + sulfate  (lysosome)
   Genes: GNS

14. HMR_7238, EC 3.10.1.1
   H2O + heparan sulfate, degradation product 12 → H+ + heparan sulfate, degradation product 13 + sulfate  (lysosome)
   Genes: SGSH

15. HMR_7239, EC 2.3.1.78
   acetyl-CoA [cytosol] + heparan sulfate, degradation product 13 [lysosome] → CoA [cytosol] + H+ [lysosome] + heparan sulfate, degradation product 14 [lysosome]
   Genes: HGSNAT

16. HMR_7240, EC 3.2.1.50
   H2O + heparan sulfate, degradation product 14 → heparan sulfate, degradation product 15 + N-acetylglucosamine  (lysosome)
   Genes: NAGLU

17. HMR_7241, EC 3.1.6.13
   H2O + heparan sulfate, degradation product 15 → H+ + heparan sulfate, degradation product 16 + sulfate  (lysosome)
   Genes: IDS

18. HMR_7242, EC 3.2.1.76
   H2O + heparan sulfate, degradation product 16 → heparan sulfate, degradation product 17 + L-iduronic acid  (lysosome)
   Genes: IDUA

19. HMR_7243
   H2O + heparan sulfate, degradation product 17 → H+ + heparan sulfate, degradation product 18 + sulfate  (lysosome)

20. HMR_7244, EC 3.10.1.1
   H2O + heparan sulfate, degradation product 18 → H+ + heparan sulfate, degradation product 19 + sulfate  (lysosome)
   Genes: SGSH

21. HMR_7245, EC 2.3.1.78
   acetyl-CoA [cytosol] + heparan sulfate, degradation product 19 [lysosome] → CoA [cytosol] + H+ [lysosome] + heparan sulfate, degradation product 20 [lysosome]
   Genes: HGSNAT

22. HMR_7246, EC 3.2.1.50
   H2O + heparan sulfate, degradation product 20 → heparan sulfate, degradation product 21 + N-acetylglucosamine  (lysosome)
   Genes: NAGLU

23. HMR_7247, EC 3.1.6.13
   H2O + heparan sulfate, degradation product 21 → H+ + heparan sulfate, degradation product 22 + sulfate  (lysosome)
   Genes: IDS

24. HMR_7248, EC 3.2.1.76
   H2O + heparan sulfate, degradation product 22 → heparan sulfate, degradation product 23 + L-iduronic acid  (lysosome)
   Genes: IDUA

25. HMR_7249
   H2O + heparan sulfate, degradation product 23 → H+ + heparan sulfate, degradation product 24 + sulfate  (lysosome)

26. HMR_7250, EC 3.2.1.50
   H2O + heparan sulfate, degradation product 24 → heparan sulfate, degradation product 25 + N-acetylglucosamine  (lysosome)
   Genes: NAGLU

27. HMR_7251
   3 H2O + heparan sulfate, degradation product 25 → D-xylose + 2 galactose + glucuronate  (lysosome)

28. HMR_7571, EC 3.2.1.31
   H2O + hyaluronate → glucuronate + hyaluronan degradation product 1  (lysosome)
   Genes: KL or GUSB

29. HMR_7572, EC 3.2.1.52
   H2O + hyaluronan degradation product 1 → hyaluronan biosynthesis, precursor 1 + N-acetylglucosamine  (lysosome)
   Genes: HEXA or HEXD or HEXB

30. HMR_7573
   2 H2O + hyaluronan biosynthesis, precursor 1 → glucuronate + N-acetylglucosamine  (lysosome)
   Genes: GUSB